Organism: Escherichia fergusonii ATCC 35469. Proteins placed by automatic annotation (unreviewed entries).

Sub-pathway: (R)-pantoate from 3-methyl-2-oxobutanoate
Step 2 of 2: 2-dehydropantoate 2-reductase (EC 1.1.1.169). Genes: panE (EFER_2600, B7LMG2)
  (R)-pantoate + NADP(+) = 2-dehydropantoate + NADPH + H(+) [RHEA:16233]

Pathway: (R)-pantothenate biosynthesis (cofactor biosynthesis) in Escherichia fergusonii ATCC 35469.
